Vesicle trafficking > post-Golgi trafficking > clathrin coated vesicle (CCV) machinery > AP-2 cargo adaptor complex > small subunit sigma (AP2S)
Citrus clementina, MapMan bin assignment (PLAZA 5.0)

Identifier: 22.3.1.3.4
Parent bin: Vesicle trafficking > post-Golgi trafficking > clathrin coated vesicle (CCV) machinery > AP-2 cargo adaptor complex

Genes assigned to this bin (1):
- LOC18040374 (AP-2 complex subunit sigma)
